Pentose phosphate pathway in unclassified Clostridium (metagenomic species pangenome msp_1601)
Subsystem of Gut microbiome atlas model msp_1601, a genome-scale metabolic model of unclassified Clostridium (metagenomic species pangenome msp_1601). It holds 12 reactions.
The model file names no subsystems; reactions are grouped by the subsystem or pathway that their identifiers have in BiGG, VMH, KEGG or MetaCyc, so a group may be only a fragment of its pathway.

1. ATP:D-ribose 5-phosphotransferase, EC 2.7.1.15
   ATP + D-Ribose → ADP + ribose-5-phosphate  (cytosol)

2. ATP:D-ribose-5-phosphate pyrophosphotransferase, EC 2.7.6.1
   ATP + ribose-5-phosphate → AMP + PRPP  (cytosol)

3. D-Ribose-5-phosphate ketol-isomerase, EC 5.3.1.6
   ribose-5-phosphate ⇌ D-Ribulose5-phosphate  (cytosol)

4. D-Ribulose-5-phosphate 3-epimerase, EC 5.1.3.1
   D-Ribulose5-phosphate ⇌ D-Xylulose5-phosphate  (cytosol)

5. D-Ribose 1,5-phosphomutase, EC 5.4.2.2, 5.4.2.7
   Ribose 1-phosphate ⇌ ribose-5-phosphate  (cytosol)

6. ATP:2-dehydro-3-deoxy-D-gluconate 6-phosphotransferase, EC 2.7.1.45
   ATP + 2-keto-3-deoxygluconate → ADP + 2-Keto-3-deoxy-6-phosphogluconate  (cytosol)

7. 2-dehydro-3-deoxy-D-gluconate-6-phosphate, EC 4.1.2.14
   2-Keto-3-deoxy-6-phosphogluconate ⇌ Pyruvate + Glyceraldehyde3-phosphate  (cytosol)

8. 2-Deoxy-D-ribose-5-phosphate acetaldehyde-lyase, EC 4.1.2.4
   deoxyribose-5-phosphate ⇌ Acetaldehyde + Glyceraldehyde3-phosphate  (cytosol)

9. Sedoheptulose-7-phosphate:D-glyceraldehyde-3-phosphate, EC 2.2.1.1
   Glyceraldehyde3-phosphate + Sedoheptulose7-phosphate → ribose-5-phosphate + D-Xylulose5-phosphate  (cytosol)

10. Sedoheptulose-7-phosphate:D-glyceraldehyde-3-phosphate, EC 2.2.1.2
   Glyceraldehyde3-phosphate + Sedoheptulose7-phosphate ⇌ D-fructose-6-phosphate + D-Erythrose4-phosphate  (cytosol)

11. 2-Deoxy-D-ribose 1-phosphate 1,5-phosphomutase, EC 5.4.2.7
   deoxyribose-1-phosphate ⇌ deoxyribose-5-phosphate  (cytosol)

12. glycerate kinase, EC 2.7.1.31
   ATP + Glycerate → ADP + 2-Phospho-D-glycerate  (cytosol)